phycourobilin biosynthesis in Scytosiphon promiscuus
Subsystem of 16bestgem Scytosiphon promiscuus MALE, a genome-scale metabolic model of Scytosiphon promiscuus. It holds 3 reactions and 4 genes.

- protoheme + 3 dioxygen + 6 a reduced ferredoxin [iron-sulfur] cluster + 8 H+ => (Z,Z)-biliverdin-IX α + Fe2+ + carbon monoxide + 6 an oxidized ferredoxin [iron-sulfur] cluster + 3 H2O in the cytosol. RXN-17523, encoded by S_promiscuus_M_contig6_16276_1.
- (Z,Z)-biliverdin-IX α + 2 a reduced ferredoxin [iron-sulfur] cluster + 2 H+ => 15,16-dihydrobiliverdin + 2 an oxidized ferredoxin [iron-sulfur] cluster in the cytosol. 15,16-dihydrobiliverdin:ferredoxin oxidoreductase, encoded by (S_promiscuus_M_contig4_12590_1) or (S_promiscuus_M_contig11_1691_1).
- 15,16-dihydrobiliverdin + 2 a reduced ferredoxin [iron-sulfur] cluster + 2 H+ => (3Z)-phycoerythrobilin + 2 an oxidized ferredoxin [iron-sulfur] cluster in the cytosol. (3Z)-phycoerythrobilin:ferredoxin oxidoreductase, encoded by S_promiscuus_M_contig37_11330_1.